MapMan bin: RNA biosynthesis > RNA polymerase I-dependent transcription > transcription termination factor (TTF1)
Species: Ceratophyllum demersum
Database: MapMan bin assignment (PLAZA 5.0)
Identifier: 15.2.6
Parent bin: RNA biosynthesis > RNA polymerase I-dependent transcription

Genes assigned to this bin (1):
- CDE11G0705
